1-deoxy-D-xylulose 5-phosphate biosynthesis in Maribacter stanieri

Class: Metabolic intermediate biosynthesis. Proteins placed by automatic annotation (unreviewed entries).

Sub-pathway: 1-deoxy-D-xylulose 5-phosphate from D-glyceraldehyde 3-phosphate and pyruvate
Step 1 of 1: 1-deoxy-D-xylulose-5-phosphate synthase (EC 2.2.1.7). Genes: dxs (SAMN04488010_0972, A0A1I6I0N6)
  D-glyceraldehyde 3-phosphate + pyruvate + H(+) = 1-deoxy-D-xylulose 5-phosphate + CO2 [RHEA:12605]
